One subsystem of AGORA2 Lachnospiraceae nov ERR2230056, a genome-scale metabolic model of Lachnospiraceae nov ERR2230056, version 2.01: 14 reactions and 15 genes.
Reactions are grouped by the subsystem they have in other AGORA2 strains.

- 5-Deoxyadenosine + H2O → 5-deoxyribose + Adenine in the cytoplasm. 5-deoxyadenosine nuclosidase, no gene assigned.
- N(2)-acetyl-L-ornithine + 2-Oxoglutarate ⇌ 2-acetamido-5-oxopentanoate + L-glutamate in the cytoplasm. acetylornithine transaminase (EC 2.6.1.11), encoded by ERR2230056.contigs.RAST.CDS.1423.
- ATP + L-glutamate → ADP + L-Glutamate 5-phosphate in the cytoplasm. glutamate 5-kinase (EC 2.7.2.11), encoded by ERR2230056.contigs.RAST.CDS.3781.
- L-Glutamate 5-phosphate + H+ + NADPH ⇌ L-Glutamate 5-semialdehyde + NADP+ + phosphate in the cytoplasm. Glutamate-5-semialdehyde dehydrogenase, reversible (EC 1.2.1.41), encoded by ERR2230056.contigs.RAST.CDS.3778.
- N(2)-acetyl-L-ornithine + L-glutamate ⇌ N-acetyl-L-glutamate(2-) + Ornithine in the cytoplasm. ornithine transacetylase (EC 2.3.1.35), encoded by ERR2230056.contigs.RAST.CDS.1425.
- N-acetyl-L-glutamate(2-) + ATP → N-acetyl-L-gamma-glutamyl phosphate(3-) + ADP in the cytoplasm. acetylglutamate kinase (EC 2.7.2.8), encoded by ERR2230056.contigs.RAST.CDS.1424.
- L-arginine + H+ → agmatinium(2+) + CO2 in the cytoplasm. arginine decarboxylase (EC 4.1.1.19), encoded by ERR2230056.contigs.RAST.CDS.183.
- ATP + CO2 + Ammonium ⇌ ADP + Carbamoyl phosphate + 2 H+ in the cytoplasm. Carbamate kinase (EC 2.7.2.2), encoded by ERR2230056.contigs.RAST.CDS.2659.
- 2-Oxoglutarate + erythro-4-hydroxy-L-glutamate(1-) → 4-hydroxy-2-oxoglutarate(2-) + L-glutamate in the cytoplasm. L-Erythro-4-Hydroxyglutamate:2-Oxoglutarate Aminotransferase (EC 2.6.1.1), encoded by ERR2230056.contigs.RAST.CDS.2780 or ERR2230056.contigs.RAST.CDS.1858 or ERR2230056.contigs.RAST.CDS.2240.
- 4-hydroxy-2-oxoglutarate(2-) ⇌ glyoxylate + Pyruvate in the cytoplasm. 2-dehydro-3-deoxy-phosphogluconate aldolase (EC 4.1.2.14), encoded by (ERR2230056.contigs.RAST.CDS.1060 or ERR2230056.contigs.RAST.CDS.1416) and (ERR2230056.contigs.RAST.CDS.1416 or ERR2230056.contigs.RAST.CDS.1060).
- 5-Methylthioadenosine + H2O → 5-Methylthio-D-ribose + Adenine in the cytoplasm. methylthioadenosine nucleosidase (EC 3.2.2.16), encoded by ERR2230056.contigs.RAST.CDS.918 and ERR2230056.contigs.RAST.CDS.918.
- 5-Methylthio-5-deoxy-D-ribose 1-phosphate ⇌ 5-Methylthio-5-deoxy-D-ribulose 1-phosphate in the cytoplasm. 5-Methylthioribose-1-Phosphate Isomerase (EC 5.3.1.23), encoded by ERR2230056.contigs.RAST.CDS.3053.
- NADP+ + L-proline ⇌ 1-Pyrroline-5-carboxylate + 2 H+ + NADPH in the cytoplasm. L-ProlineNADP+ 5-oxidoreductase (EC 1.5.1.2), encoded by ERR2230056.contigs.RAST.CDS.2668.
- NAD+ + L-proline → 1-Pyrroline-5-carboxylate + 2 H+ + NADH in the cytoplasm. L-ProlineNAD+ 5-Oxidoreductase (EC 1.5.1.2, 1.5.99.8), encoded by ERR2230056.contigs.RAST.CDS.2668.

Subsystem: Arginine and proline metabolism